FMN biosynthesis in Kiloniella litopenaei

Class: Cofactor biosynthesis. Proteins placed by automatic annotation (unreviewed entries).

Sub-pathway: FMN from riboflavin (ATP route)
Step 1 of 1: riboflavin kinase (EC 2.7.1.26); FAD synthase (EC 2.7.7.2). Genes: WH95_05065 (A0A0M2RBL1)
  riboflavin + ATP = FMN + ADP + H(+) [RHEA:14357]
  FMN + ATP + H(+) = FAD + diphosphate [RHEA:17237]
